MapMan bin: RNA processing > organelle machinery > post-transcriptional gene expression regulation > plastidial rRNA processing factor (SOT1)
Species: Lupinus albus
Database: MapMan bin assignment (PLAZA 5.0)
Identifier: 16.11.5.8
Parent bin: RNA processing > organelle machinery > post-transcriptional gene expression regulation

Genes assigned to this bin (1):
- Lalb_Chr05g0220581
